Menaquinone biosynthesis in Myroides indicus

Class: Quinol/quinone metabolism. Proteins placed by automatic annotation (unreviewed entries).

Sub-pathway: menaquinol from 1,4-dihydroxy-2-naphthoate
Step 1 of 2: 1,4-dihydroxy-2-naphthoate polyprenyltransferase (EC 2.5.1.74). Genes: menA (C8P70_10426, A0A4R7F6A6)
  an all-trans-polyprenyl diphosphate + 1,4-dihydroxy-2-naphthoate + H(+) = a 2-demethylmenaquinol + CO2 + diphosphate [RHEA:26478]
Step 2 of 2: demethylmenaquinone methyltransferase (EC 2.1.1.163). Genes: menG (C8P70_1257, A0A4R7EPY4)
  a 2-demethylmenaquinol + S-adenosyl-L-methionine = a menaquinol + S-adenosyl-L-homocysteine + H(+) [RHEA:42640]

Not placed at a step:
Member: 2-succinyl-5-enolpyruvyl-6-hydroxy-3-cyclohexene-1-carboxylic-acid synthase (EC 2.2.1.9). Genes: menD (C8P70_101126, A0A4R7F8D7)
  isochorismate + 2-oxoglutarate + H(+) = 5-enolpyruvoyl-6-hydroxy-2-succinyl-cyclohex-3-ene-1-carboxylate + CO2 [RHEA:25593]
Member: 1,4-dihydroxy-2-naphthoyl-CoA synthase (EC 4.1.3.36). Genes: menB (C8P70_12729, A0A4R7ETL7)
  2-succinylbenzoyl-CoA + H(+) = 1,4-dihydroxy-2-naphthoyl-CoA + H2O [RHEA:26562]
